Fatty Acid Metabolism in Tepidanaerobacter syntrophicus JL
Subsystem of EMBL GEMs Tepidanaerobacter syntrophicus JL, a genome-scale metabolic model of Tepidanaerobacter syntrophicus JL. It holds 3 reactions.
The model file names no subsystems; reactions are grouped by the subsystem or pathway that their identifiers have in BiGG, VMH, KEGG or MetaCyc, so a group may be only a fragment of its pathway.

1. FAO10
   ATP + 9 CoA + 7 FAD + 8 H2O + 8 NAD+ + Octadecenoate (n-C18:1) → 9 Acetyl-CoA + AMP + 7 FADH2 + 8 H+ + 8 NADH + Diphosphate  (cytosol)

2. FAO11
   ATP + 8 CoA + 6 FAD + 7 H2O + Hexadecenoate (n-C16:1) + 7 NAD+ → 8 Acetyl-CoA + AMP + 6 FADH2 + 7 H+ + 7 NADH + Diphosphate  (cytosol)

3. Fatty acid oxidation (octadecanoate)
   ATP + 9 CoA + 8 FAD + 8 H2O + 8 NAD+ + Octadecanoate (n-C18:0) → 9 Acetyl-CoA + AMP + 8 FADH2 + 8 H+ + 8 NADH + Diphosphate  (cytosol)